EMBL GEMs Anaerocolumna aminovalerica DSM 1283: Transport, Outer Membrane
Organism: Anaerocolumna aminovalerica DSM 1283
15 reactions and 2 genes.
The model file names no subsystems; reactions are grouped by the subsystem or pathway that their identifiers have in BiGG, VMH, KEGG or MetaCyc, so a group may be only a fragment of its pathway.

1. 3-methylbutanoic acid transport via diffusion (extracellular to periplasm)
   3-Methylbutanoic acid [extracellular space] <-> 3-Methylbutanoic acid [periplasm]
   Genes: WP_091688162.1

2. 3OXOADPt LPAREN ex RPAREN
   3-Oxoadipate [extracellular space] <-> 3-Oxoadipate [periplasm]

3. 4-hydroxybenzaldehyde transport via diffusion (extracellular to periplasm)
   4-Hydroxybenzaldehyde [extracellular space] <-> 4-Hydroxybenzaldehyde [periplasm]
   Genes: WP_091688162.1

4. 4-Hydroxybenzoate transport (extracellular)
   4-Hydroxybenzoate [extracellular space] <-> 4-Hydroxybenzoate [periplasm]
   Genes: WP_091688162.1

5. Arsenate transporter (extracellular to periplasm)
   Arsenate [extracellular space] <-> Arsenate [periplasm]
   Genes: WP_091688162.1

6. Benzaldehyde transport via diffusion (Extra-organism to periplasm)
   Benzaldehyde [periplasm] <-> Benzaldehyde [extracellular space]
   Genes: WP_091688162.1

7. Fe-enterobactin transport via ton system (extracellular)
   Fe-enterobactin [extracellular space] + H+ [periplasm] -> H+ [cytosol] + Fe-enterobactin [periplasm]

8. Guanine transport via diffusion (extracellular to periplasm)
   Guanine [extracellular space] <-> Guanine [periplasm]
   Genes: WP_091688162.1

9. 4-hydroxyphenylacetate transport via diffusion (extracellular to periplasm)
   4-Hydroxyphenylacetate [extracellular space] <-> 4-Hydroxyphenylacetate [periplasm]
   Genes: WP_091685737.1

10. Isobutyrate transport via diffusion (extracellular to periplasm)
   Isobutyrate [extracellular space] <-> Isobutyrate [periplasm]
   Genes: WP_091688162.1

11. Nitrogen exchange, diffusion (extra-organism to periplasm)
   Nitrogen [extracellular space] <-> Nitrogen [periplasm]
   Genes: WP_091688162.1

12. Oxalate:Formate antiporter (extracellular to periplasm)
   Oxalate [extracellular space] <-> Oxalate [periplasm]
   Genes: WP_091688162.1

13. Protoheme transport irreversible out via diffusion (periplasm to extracellular)
   Protoheme [periplasm] -> Protoheme [extracellular space]

14. Salmochelin S4 Fe III transport via ton system extracellular
   H+ [periplasm] + Salmochelin-S4-Fe-III [extracellular space] -> H+ [cytosol] + Salmochelin-S4-Fe-III [periplasm]

15. Toluene  outer membrane porin transport
   Toluene [extracellular space] <-> Toluene [periplasm]
   Genes: WP_091688162.1

Genes: WP_091688162.1, WP_091685737.1